Menaquinone biosynthesis in Dyella thiooxydans ATSB10

Genome GCF_001641285.1 (Gammaproteobacteria); 3 of 12 orthologous groups present.

- MenH, 2-succinyl-6-hydroxy-2,4-cyclohexadiene-1-carboxylate synthase (COG0596; EC 4.2.99.20): ATSB10_RS07205 (WP_063671657.1, 341 aa), ATSB10_RS07590 (WP_063671789.1, 270 aa), ATSB10_RS07650 (WP_236886526.1, 393 aa), ATSB10_RS08920 (WP_063672235.1, 341 aa), ATSB10_RS09915 (WP_063672456.1, 320 aa), ATSB10_RS12885 (WP_063673187.1, 317 aa), ATSB10_RS12905 (WP_083966212.1, 340 aa), ATSB10_RS14785 (WP_063673517.1, 390 aa), ATSB10_RS14795 (WP_063673519.1, 383 aa), ATSB10_RS15145 (WP_063673577.1, 256 aa), ATSB10_RS16135 (WP_063673753.1, 523 aa), ATSB10_RS16150 (WP_063673756.1, 283 aa), ATSB10_RS17855 (WP_157469353.1, 296 aa)
  5-enolpyruvoyl-6-hydroxy-2-succinyl-cyclohex-3-ene-1-carboxylate = (1R,6R)-6-hydroxy-2-succinyl-cyclohexa-2,4-diene-1-carboxylate + pyruvate
- MenE/FadK, O-succinylbenzoic acid-CoA ligase (COG0318; EC 6.2.1.26): ATSB10_RS02235 (WP_083966051.1, 520 aa), ATSB10_RS03100 (WP_063670386.1, 562 aa), ATSB10_RS15755 (WP_063673685.1, 558 aa)
  2-succinylbenzoate + ATP + CoA = 2-succinylbenzoyl-CoA + AMP + diphosphate
- FadM, 1,4-dihydroxy-2-naphthoyl-CoA hydrolase (COG0824; EC 3.1.2.28): ATSB10_RS05965 (WP_063674360.1, 134 aa), ATSB10_RS07435 (WP_063671737.1, 161 aa), ATSB10_RS10825 (WP_063672734.1, 133 aa)
  1,4-dihydroxy-2-naphthoyl-CoA + H2O = 1,4-dihydroxy-2-naphthoate + CoA + H(+)
Not found in this genome: MenF (COG1169), MenD (COG1165), MenC (COG1441), MenB (COG0447), MenA (COG1575), MqnA (COG1427), Add (COG1816), MtnN (COG0775), MqnD (COG2107)
